Glycosaminoglycan biosynthesis - keratan sulfate - Biomphalaria glabrata (bloodfluke planorb)
KEGG pathway bgt00533
Organism: Biomphalaria glabrata (bloodfluke planorb) (Eukaryotes > Animals > other Protostomes > Mollusks)
Derived from the reference map by orthology, which does not show that the pathway is active here.
Only part of this genome's gene assignments is listed here.
Class: Metabolism > Glycan biosynthesis and metabolism

[Genes]
* 106063909: alpha-(1,6)-fucosyltransferase-like [K00717; EC 2.4.1.68]
* 106073669: alpha-(1,6)-fucosyltransferase-like isoform X1 [K00717; EC 2.4.1.68]
* 106072004: carbohydrate sulfotransferase 1-like [K01022; EC 2.8.2.21]
* 106050436: beta-N-acetyl-D-glucosaminide beta-1,4-N-acetylglucosaminyl-transferase-like isoform X1 [K07966; EC 2.4.1.22, 2.4.1.90, 2.4.1.38, 2.4.1.-]
* 106050804: beta-N-acetyl-D-glucosaminide beta-1,4-N-acetylglucosaminyl-transferase-like [K07967; EC 2.4.1.22, 2.4.1.90, 2.4.1.38, 2.4.1.-]
* 106051360: beta-1,4-galactosyltransferase 4-like [K07967; EC 2.4.1.22, 2.4.1.90, 2.4.1.38, 2.4.1.-]
* 106055260: beta-1,4-galactosyltransferase 2-like [K07967; EC 2.4.1.22, 2.4.1.90, 2.4.1.38, 2.4.1.-]
* 106055625: beta-N-acetyl-D-glucosaminide beta-1,4-N-acetylglucosaminyl-transferase-like [K07967; EC 2.4.1.22, 2.4.1.90, 2.4.1.38, 2.4.1.-]
* 106056375: beta-1,4-galactosyltransferase 2-like isoform X1 [K07967; EC 2.4.1.22, 2.4.1.90, 2.4.1.38, 2.4.1.-]
* 106068703: beta-1,4-galactosyltransferase 4-like isoform X1 [K07967; EC 2.4.1.22, 2.4.1.90, 2.4.1.38, 2.4.1.-]
* 106052897: uncharacterized abhydrolase domain-containing protein DDB_G0269086-like [K07968; EC 2.4.1.90, 2.4.1.38, 2.4.1.-]
* 106056425: beta-1,4-galactosyltransferase 3 [K07968; EC 2.4.1.90, 2.4.1.38, 2.4.1.-]
* 106061690: beta-1,4-galactosyltransferase 3-like [K07968; EC 2.4.1.90, 2.4.1.38, 2.4.1.-]
* 106055523: lactosylceramide 1,3-N-acetyl-beta-D-glucosaminyltransferase-like [K09664; EC 2.4.1.-]
* 106054953: carbohydrate sulfotransferase 5-like [K09671; EC 2.8.2.-]
* 106057077: carbohydrate sulfotransferase 6-like [K09671; EC 2.8.2.-]
* 106067783: carbohydrate sulfotransferase 3-like [K09671; EC 2.8.2.-]
